LPS core biosynthesis in Candidatus Entotheonella gemina

Class: Bacterial outer membrane biogenesis. Proteins placed by automatic annotation (unreviewed entries).

Member: D-glycero-beta-D-manno-heptose 1-phosphate adenylyltransferase (EC 2.7.7.70); D-glycero-beta-D-manno-heptose-7-phosphate kinase (EC 2.7.1.167). Genes: hldE (ETSY2_08205, W4MC89)
  D-glycero-beta-D-manno-heptose 1-phosphate + ATP + H(+) = ADP-D-glycero-beta-D-manno-heptose + diphosphate [RHEA:27465]
  D-glycero-beta-D-manno-heptose 7-phosphate + ATP = D-glycero-beta-D-manno-heptose 1,7-bisphosphate + ADP + H(+) [RHEA:27473]
Member: lipid IVA 3-deoxy-D-manno-octulosonic acid transferase (EC 2.4.99.12). Genes: ETSY2_03905 (W4MET9)
  lipid IVA (E. coli) + CMP-3-deoxy-beta-D-manno-octulosonate = alpha-Kdo-(2->6)-lipid IVA (E. coli) + CMP + H(+) [RHEA:28066]
